MapMan bin: Protein homeostasis > ubiquitin-proteasome system > ubiquitin-fold protein conjugation > Cullin-based ubiquitylation complexes > CUL4-DDB1 E3 ubiquitin ligase complexes > COP10-DET1 module > E2 conjugating enzyme variant component COP10
Species: Micromonas commoda
Database: MapMan bin assignment (PLAZA 5.0)
Identifier: 19.2.2.8.3.3.1
Parent bin: Protein homeostasis > ubiquitin-proteasome system > ubiquitin-fold protein conjugation > Cullin-based ubiquitylation complexes > CUL4-DDB1 E3 ubiquitin ligase complexes > COP10-DET1 module

Genes assigned to this bin (1):
- MCO05G074
